Pentose phosphate pathway in Piscibacillus halophilus

Class: Carbohydrate degradation. Proteins placed by automatic annotation (unreviewed entries).

Sub-pathway: D-ribose 5-phosphate from D-ribulose 5-phosphate (non-oxidative stage)
Step 1 of 1: ribose-5-phosphate isomerase (EC 5.3.1.6). Genes: rpiA (SAMN05216362_1513, A0A1H9LSD8)
  aldehydo-D-ribose 5-phosphate = D-ribulose 5-phosphate [RHEA:14657]

Sub-pathway: D-glyceraldehyde 3-phosphate and beta-D-fructose 6-phosphate from D-ribose 5-phosphate and D-xylulose 5-phosphate (non-oxidative stage)
Step 2 of 3: transaldolase (EC 2.2.1.2). Genes: tal (SAMN05216362_13411, A0A1H9JYA8)
  D-sedoheptulose 7-phosphate + D-glyceraldehyde 3-phosphate = D-erythrose 4-phosphate + beta-D-fructose 6-phosphate [RHEA:17053]
